Fatty acid biosynthesis in Microbacterium oryzae

Class: Lipid metabolism. Proteins placed by automatic annotation (unreviewed entries).

Member: beta-ketoacyl-[acyl-carrier-protein] synthase III (EC 2.3.1.180). Genes: fabH (D7D94_03540, A0A6I6E2Z6)
  malonyl-[ACP] + acetyl-CoA + H(+) = 3-oxobutanoyl-[ACP] + CO2 + CoA [RHEA:12080]
Member: beta-ketoacyl-[acyl-carrier-protein] synthase I (EC 2.3.1.41); beta-ketoacyl-[acyl-carrier-protein] synthase II (EC 2.3.1.179). Genes: D7D94_03530 (A0A6I6E695)
  a fatty acyl-[ACP] + malonyl-[ACP] + H(+) = a 3-oxoacyl-[ACP] + holo-[ACP] + CO2 [RHEA:22836]
  (9Z)-hexadecenoyl-[ACP] + malonyl-[ACP] + H(+) = 3-oxo-(11Z)-octadecenoyl-[ACP] + holo-[ACP] + CO2 [RHEA:55040]
Other members. Genes: acpP (D7D94_03535, A0A6I6DYV3)
